A KEGG organism pathway
Organism: Vespula pensylvanica (western yellowjacket) (Eukaryotes > Animals > Insects > Hymenoptera)
Projected from a reference pathway through KEGG orthologs, so not all of it need apply to this organism.

## Reaction sequence 1 (genes listed for only part of it)
1) 5-Phospho-alpha-D-ribose 1-diphosphate + L-Glutamine => 5-Phosphoribosylamine. 5-Phosphoribosylamine + Diphosphate + L-Glutamate <=> L-Glutamine + 5-Phospho-alpha-D-ribose 1-diphosphate + H2O (R01072, EC 2.4.2.14). Catalysed by amidophosphoribosyltransferase: 122633237.
2) 5-Phosphoribosylamine => 5'-Phosphoribosylglycinamide. ATP + 5-Phosphoribosylamine + Glycine <=> ADP + Orthophosphate + 5'-Phosphoribosylglycinamide (R04144, EC 6.3.4.13). Catalysed by phosphoribosylamine--glycine ligase / phosphoribosylglycinamide formyltransferase / phosphoribosylformylglycinamidine cyclo-ligase: Gart (122628184).
3) 5'-Phosphoribosylglycinamide => 5'-Phosphoribosyl-N-formylglycinamide. 10-Formyltetrahydrofolate + 5'-Phosphoribosylglycinamide <=> Tetrahydrofolate + 5'-Phosphoribosyl-N-formylglycinamide (R04325, EC 2.1.2.2). Catalysed by phosphoribosylamine--glycine ligase / phosphoribosylglycinamide formyltransferase / phosphoribosylformylglycinamidine cyclo-ligase: Gart.
4) 5'-Phosphoribosyl-N-formylglycinamide => 2-(Formamido)-N1-(5'-phosphoribosyl)acetamidine. ATP + 5'-Phosphoribosyl-N-formylglycinamide + L-Glutamine + H2O <=> ADP + Orthophosphate + 2-(Formamido)-N1-(5'-phosphoribosyl)acetamidine + L-Glutamate (R04463, EC 6.3.5.3). Catalysed by phosphoribosylformylglycinamidine synthase: Pfas (122635641).
5) 2-(Formamido)-N1-(5'-phosphoribosyl)acetamidine => Aminoimidazole ribotide. ATP + 2-(Formamido)-N1-(5'-phosphoribosyl)acetamidine <=> ADP + Orthophosphate + Aminoimidazole ribotide (R04208, EC 6.3.3.1). Catalysed by phosphoribosylamine--glycine ligase / phosphoribosylglycinamide formyltransferase / phosphoribosylformylglycinamidine cyclo-ligase: Gart.
6) Aminoimidazole ribotide => 5-Carboxyamino-1-(5-phospho-D-ribosyl)imidazole. Reaction R07404. No gene is listed for this step.
7) 5-Carboxyamino-1-(5-phospho-D-ribosyl)imidazole <=> 1-(5-Phospho-D-ribosyl)-5-amino-4-imidazolecarboxylate. Reaction R07405. No gene is listed for this step.
  Alternative to steps 6-7: Aminoimidazole ribotide <=> 1-(5-Phospho-D-ribosyl)-5-amino-4-imidazolecarboxylate. 1-(5-Phospho-D-ribosyl)-5-amino-4-imidazolecarboxylate <=> Aminoimidazole ribotide + CO2 (R04209, EC 4.1.1.21). Catalysed by phosphoribosylaminoimidazole carboxylase / phosphoribosylaminoimidazole-succinocarboxamide synthase: Paics (122633239).
8) 1-(5-Phospho-D-ribosyl)-5-amino-4-imidazolecarboxylate <=> 1-(5'-Phosphoribosyl)-5-amino-4-(N-succinocarboxamide)-imidazole. ATP + 1-(5-Phospho-D-ribosyl)-5-amino-4-imidazolecarboxylate + L-Aspartate <=> ADP + Orthophosphate + 1-(5'-Phosphoribosyl)-5-amino-4-(N-succinocarboxamide)-imidazole (R04591, EC 6.3.2.6). Catalysed by phosphoribosylaminoimidazole carboxylase / phosphoribosylaminoimidazole-succinocarboxamide synthase: Paics.
9) 1-(5'-Phosphoribosyl)-5-amino-4-(N-succinocarboxamide)-imidazole <=> 1-(5'-Phosphoribosyl)-5-amino-4-imidazolecarboxamide. 1-(5'-Phosphoribosyl)-5-amino-4-(N-succinocarboxamide)-imidazole <=> Fumarate + 1-(5'-Phosphoribosyl)-5-amino-4-imidazolecarboxamide (R04559, EC 4.3.2.2). Catalysed by adenylosuccinate lyase: Adsl (122628540).
10) 1-(5'-Phosphoribosyl)-5-amino-4-imidazolecarboxamide => 1-(5'-Phosphoribosyl)-5-formamido-4-imidazolecarboxamide. 10-Formyltetrahydrofolate + 1-(5'-Phosphoribosyl)-5-amino-4-imidazolecarboxamide <=> Tetrahydrofolate + 1-(5'-Phosphoribosyl)-5-formamido-4-imidazolecarboxamide (R04560, EC 2.1.2.3). Catalysed by phosphoribosylaminoimidazolecarboxamide formyltransferase / IMP cyclohydrolase: 122631598.
11) 1-(5'-Phosphoribosyl)-5-formamido-4-imidazolecarboxamide <=> IMP. IMP + H2O <=> 1-(5'-Phosphoribosyl)-5-formamido-4-imidazolecarboxamide (R01127, EC 3.5.4.10). Catalysed by phosphoribosylaminoimidazolecarboxamide formyltransferase / IMP cyclohydrolase: 122631598.

## Reaction sequence 2
1) AMP => IMP. AMP + H2O <=> IMP + Ammonia (R00181, EC 3.5.4.6). Catalysed by AMP deaminase: AMPdeam (122636091).
2) IMP => Inosine. IMP + H2O <=> Inosine + Orthophosphate (R01126, EC 3.1.3.5). Catalysed by 5'-nucleotidase: Nt5b (122627975); 5'-nucleotidase: 122634006.
3) From the substrate of step 1: AMP => Adenosine. AMP + H2O <=> Adenosine + Orthophosphate (R00183, EC 3.1.3.5). Catalysed by 5'-nucleotidase: Nt5b; 5'-nucleotidase: 122634006.
4) Adenosine => Inosine. Adenosine + H2O <=> Inosine + Ammonia (R01560, EC 3.5.4.4). Catalysed by adenosine deaminase CECR1: 122637230.
5) Inosine <=> Hypoxanthine. Inosine + Orthophosphate <=> Hypoxanthine + alpha-D-Ribose 1-phosphate (R01863, EC 2.4.2.1). Catalysed by purine-nucleoside phosphorylase: 122633725.
6) Hypoxanthine => Xanthine. Hypoxanthine + NAD+ + H2O <=> Xanthine + NADH + H+ (R01768, EC 1.17.1.4). Catalysed by xanthine dehydrogenase/oxidase: 122630437, ry (122634010). Alternatively: Hypoxanthine + Oxygen + H2O <=> Xanthine + Hydrogen peroxide (R01769, EC 1.17.3.2). Catalysed by xanthine dehydrogenase/oxidase: 122630437, ry.
7) Xanthine => Urate. Xanthine + NAD+ + H2O <=> Urate + NADH + H+ (R02103, EC 1.17.1.4). Catalysed by xanthine dehydrogenase/oxidase: 122630437, ry. Alternatively: Xanthine + H2O + Oxygen <=> Urate + Hydrogen peroxide (R02107, EC 1.17.3.2). Catalysed by xanthine dehydrogenase/oxidase: 122630437, ry.

## Reaction sequence 3
1) IMP => N6-(1,2-Dicarboxyethyl)-AMP. GTP + IMP + L-Aspartate <=> GDP + Orthophosphate + N6-(1,2-Dicarboxyethyl)-AMP (R01135, EC 6.3.4.4). Catalysed by adenylosuccinate synthase: Adss (122630208).
2) N6-(1,2-Dicarboxyethyl)-AMP => AMP. N6-(1,2-Dicarboxyethyl)-AMP <=> Fumarate + AMP (R01083, EC 4.3.2.2). Catalysed by adenylosuccinate lyase: Adsl.
3) AMP <=> ADP. ATP + AMP <=> 2 ADP (R00127, EC 2.7.4.3). Catalysed by adenylate kinase: Ak1 (122628732), 122629421, 122630534, Ak2 (122635402); adenylate kinase: Ak6 (122634315). Alternatively: Nucleoside triphosphate + AMP <=> NDP + ADP (R00333, EC 2.7.4.10). Catalysed by nucleoside-triphosphate--adenylate kinase: Ak3 (122631920).
4) ADP <=> ATP. ATP + NDP <=> ADP + Nucleoside triphosphate (R00331, EC 2.7.4.6). Catalysed by nucleoside-diphosphate kinase: awd (122630880), 122631572, nmdyn-D7 (122631632).

## Reaction sequence 4
1) IMP => Xanthosine 5'-phosphate. IMP + NAD+ + H2O <=> Xanthosine 5'-phosphate + NADH + H+ (R01130, EC 1.1.1.205). Catalysed by IMP dehydrogenase: ras (122636504).
2) Xanthosine 5'-phosphate => GMP. ATP + Xanthosine 5'-phosphate + Ammonia <=> AMP + Diphosphate + GMP (R01230, EC 6.3.5.2). Catalysed by GMP synthase (glutamine-hydrolysing): bur (122634735). Alternatively: ATP + Xanthosine 5'-phosphate + L-Glutamine + H2O <=> AMP + Diphosphate + GMP + L-Glutamate (R01231, EC 6.3.5.2). Catalysed by GMP synthase (glutamine-hydrolysing): bur.
3) GMP <=> GDP. ATP + GMP <=> ADP + GDP (R00332, EC 2.7.4.8). Catalysed by guanylate kinase: 122629533.
4) GDP <=> GTP. ATP + GDP <=> ADP + GTP (R00330, EC 2.7.4.6). Catalysed by nucleoside-diphosphate kinase: awd, 122631572, nmdyn-D7.

## Reaction sequence 5
1) GMP => Guanosine. GMP + H2O <=> Guanosine + Orthophosphate (R01227, EC 3.1.3.5). Catalysed by 5'-nucleotidase: Nt5b; 5'-nucleotidase: 122634006.
2) Guanosine <=> Guanine. Guanosine + Orthophosphate <=> Guanine + alpha-D-Ribose 1-phosphate (R02147, EC 2.4.2.1). Catalysed by purine-nucleoside phosphorylase: 122633725.
3) Guanine => Xanthine. Guanine + H2O <=> Xanthine + Ammonia (R01676, EC 3.5.4.3). Catalysed by guanine deaminase: DhpD (122632407).
4) Xanthine => Urate. Reaction R02103 (122630437, ry), as in step 7 of reaction sequence 2. Alternatively: Reaction R02107 (122630437, ry), as in step 7 of reaction sequence 2.

## Reaction sequence 6
1) ADP => dADP. dADP + Thioredoxin disulfide + H2O <=> Thioredoxin + ADP (R02017, EC 1.17.4.1). Catalysed by ribonucleoside-diphosphate reductase subunit M1: RnrL (122632917), 122634910; ribonucleoside-diphosphate reductase subunit M2: RnrS (122633772).
2) dADP <=> dATP. ATP + dADP <=> ADP + dATP (R01137, EC 2.7.4.6). Catalysed by nucleoside-diphosphate kinase: awd, 122631572, nmdyn-D7.
3) New starting compound: GDP => dGDP. dGDP + Thioredoxin disulfide + H2O <=> GDP + Thioredoxin (R02019, EC 1.17.4.1). Catalysed by ribonucleoside-diphosphate reductase subunit M1: RnrL, 122634910; ribonucleoside-diphosphate reductase subunit M2: RnrS.
4) dGDP <=> dGTP. ATP + dGDP <=> ADP + dGTP (R01857, EC 2.7.4.6). Catalysed by nucleoside-diphosphate kinase: awd, 122631572, nmdyn-D7.
5) New starting compound: CDP => dCDP. dCDP + Thioredoxin disulfide + H2O <=> Thioredoxin + CDP (R02024, EC 1.17.4.1). Catalysed by ribonucleoside-diphosphate reductase subunit M1: RnrL, 122634910; ribonucleoside-diphosphate reductase subunit M2: RnrS.
6) dCDP => dCTP. ATP + dCDP <=> ADP + dCTP (R02326, EC 2.7.4.6). Catalysed by nucleoside-diphosphate kinase: awd, 122631572, nmdyn-D7.
7) New starting compound: UDP => dUDP. dUDP + Thioredoxin disulfide + H2O <=> Thioredoxin + UDP (R02018, EC 1.17.4.1). Catalysed by ribonucleoside-diphosphate reductase subunit M1: RnrL, 122634910; ribonucleoside-diphosphate reductase subunit M2: RnrS.
8) dUDP => dUTP. ATP + dUDP <=> ADP + dUTP (R02331, EC 2.7.4.6). Catalysed by nucleoside-diphosphate kinase: awd, 122631572, nmdyn-D7.

## Further reactions
  D-Ribose 5-phosphate => 5-Phospho-alpha-D-ribose 1-diphosphate. ATP + D-Ribose 5-phosphate <=> AMP + 5-Phospho-alpha-D-ribose 1-diphosphate (R01049, EC 2.7.6.1). Catalysed by ribose-phosphate pyrophosphokinase: Prps (122634288).
  1-(5'-Phosphoribosyl)-5-amino-4-imidazolecarboxamide <=> 5-Amino-4-imidazolecarboxyamide. 1-(5'-Phosphoribosyl)-5-amino-4-imidazolecarboxamide + Diphosphate <=> 5-Amino-4-imidazolecarboxyamide + 5-Phospho-alpha-D-ribose 1-diphosphate (R04378, EC 2.4.2.7). Catalysed by adenine phosphoribosyltransferase: Aprt (122628196).
  Adenine <=> Deoxyadenosine. Deoxyadenosine + Orthophosphate <=> Adenine + 2-Deoxy-D-ribose 1-phosphate (R02557, EC 2.4.2.1). Catalysed by purine-nucleoside phosphorylase: 122633725.
  Deoxyadenosine => dAMP. ATP + Deoxyadenosine <=> ADP + dAMP (R02089, EC 2.7.1.145). Catalysed by deoxynucleoside kinase: dnk (122630646).
  dAMP <=> dADP. ATP + dAMP <=> ADP + dADP (R01547, EC 2.7.4.3). Catalysed by adenylate kinase: Ak1, 122629421, 122630534, Ak2; adenylate kinase: Ak6.
  dAMP <=> Deoxyadenosine. dAMP + H2O <=> Deoxyadenosine + Orthophosphate (R02088, EC 3.1.3.5, 3.1.3.89). Catalysed by 5'-nucleotidase: Nt5b; 5'-deoxynucleotidase: 122638038; 5'-nucleotidase: 122634006.
  Deoxyadenosine => Deoxyinosine. Deoxyadenosine + H2O <=> Deoxyinosine + Ammonia (R02556, EC 3.5.4.4). Catalysed by adenosine deaminase CECR1: 122637230.
  Deoxyinosine <=> Hypoxanthine. Deoxyinosine + Orthophosphate <=> Hypoxanthine + 2-Deoxy-D-ribose 1-phosphate (R02748, EC 2.4.2.1). Catalysed by purine-nucleoside phosphorylase: 122633725.
  Adenine => 8-Hydroxyadenine. Adenine + NAD+ + H2O <=> 8-Hydroxyadenine + NADH + H+ (R12987, EC 1.17.1.4). Catalysed by xanthine dehydrogenase/oxidase: 122630437, ry.
  8-Hydroxyadenine => 2,8-Dihydroxyadenine. 8-Hydroxyadenine + NAD+ + H2O <=> 2,8-Dihydroxyadenine + NADH + H+ (R12988, EC 1.17.1.4). Catalysed by xanthine dehydrogenase/oxidase: 122630437, ry.
  8-Hydroxyadenine => 2,8-Dihydroxyadenine. 8-Hydroxyadenine + H2O + Oxygen <=> 2,8-Dihydroxyadenine + Hydrogen peroxide (R12990, EC 1.17.3.2). Catalysed by xanthine dehydrogenase/oxidase: 122630437, ry.
  Adenine => 8-Hydroxyadenine. Adenine + H2O + Oxygen <=> 8-Hydroxyadenine + Hydrogen peroxide (R12989, EC 1.17.3.2). Catalysed by xanthine dehydrogenase/oxidase: 122630437, ry.
  AMP <=> Adenine. AMP + Diphosphate <=> Adenine + 5-Phospho-alpha-D-ribose 1-diphosphate (R00190, EC 2.4.2.7). Catalysed by adenine phosphoribosyltransferase: Aprt.
  Adenosine <=> AMP. ATP + Adenosine <=> ADP + AMP (R00185, EC 2.7.1.20). Catalysed by adenosine kinase: Adk2 (122632317).
  Adenosine <=> Adenine. Adenosine + Orthophosphate <=> Adenine + alpha-D-Ribose 1-phosphate (R01561, EC 2.4.2.1). Catalysed by purine-nucleoside phosphorylase: 122633725.
  Xanthosine 5'-phosphate => Xanthosine. Xanthosine 5'-phosphate + H2O <=> Xanthosine + Orthophosphate (R02719, EC 3.1.3.5). Catalysed by 5'-nucleotidase: Nt5b; 5'-nucleotidase: 122634006.
  Xanthosine <=> Xanthine. Xanthosine + Orthophosphate <=> Xanthine + alpha-D-Ribose 1-phosphate (R02297, EC 2.4.2.1). Catalysed by purine-nucleoside phosphorylase: 122633725.
  P1,P4-Bis(5'-adenosyl)tetraphosphate => ATP. P1,P4-Bis(5'-adenosyl)tetraphosphate + H2O <=> ATP + AMP (R00184, EC 3.6.1.17). Catalysed by bis(5'-nucleosidyl)-tetraphosphatase: Apf (122629828).
  ATP => ADP. ATP + H2O <=> ADP + Orthophosphate (R00086, EC 3.6.1.15). Catalysed by nucleoside-triphosphatase: 122631226.
  ATP => 3',5'-Cyclic AMP. ATP <=> 3',5'-Cyclic AMP + Diphosphate (R00089, EC 4.6.1.1). Catalysed by adenylate cyclase: ACXD (122636411); adenylate cyclase 2: Adcy2 (122635235); adenylate cyclase 3: Ac3 (122627953); adenylate cyclase 5: 122629454; adenylate cyclase 8: Adcy8 (122633833); adenylate cyclase 9: Ac13E (122637861); adenylate cyclase 10: 122630152.
  3',5'-Cyclic AMP => AMP. 3',5'-Cyclic AMP + H2O <=> AMP (R00191, EC 3.1.4.17, 3.1.4.53). Catalysed by cAMP-specific phosphodiesterase 4: dnc (122630744); dual 3',5'-cyclic-AMP and -GMP phosphodiesterase 11: 122634887; calcium/calmodulin-dependent 3',5'-cyclic nucleotide phosphodiesterase: 122632665; cGMP-dependent 3',5'-cyclic phosphodiesterase: 122627644; high affinity cAMP-specific and IBMX-insensitive 3',5'-cyclic phosphodiesterase 8: Pde8 (122636005).
  GMP => IMP. IMP + Ammonia + NADP+ <=> GMP + NADPH + H+ (R01134, EC 1.7.1.7). Catalysed by GMP reductase: 122627722.
  GDP => GMP. GDP + H2O <=> GMP + Orthophosphate (R00328, EC 3.6.1.6). Catalysed by ectonucleoside triphosphate diphosphohydrolase 5/6: 122631287; soluble calcium-activated nucleotidase 1: 122638150.
  dGTP => dGMP. dGTP + H2O <=> dGMP + Diphosphate (R01855, EC 3.6.1.-). Catalysed by XTP/dITP diphosphohydrolase: 122627459.
  dGMP <=> Deoxyguanosine. dGMP + H2O <=> Deoxyguanosine + Orthophosphate (R01968, EC 3.1.3.5, 3.1.3.89). Catalysed by 5'-nucleotidase: Nt5b; 5'-deoxynucleotidase: 122638038; 5'-nucleotidase: 122634006.
  Deoxyguanosine <=> dGMP. ATP + Deoxyguanosine <=> ADP + dGMP (R01967, EC 2.7.1.145). Catalysed by deoxynucleoside kinase: dnk.
  dGMP <=> dGDP. ATP + dGMP <=> ADP + dGDP (R02090, EC 2.7.4.8). Catalysed by guanylate kinase: 122629533.
  N6-Succino-2-amino-2'-deoxyadenylate => dZMP. N6-Succino-2-amino-2'-deoxyadenylate <=> dZMP + Fumarate (R12851, EC 4.3.2.2). Catalysed by adenylosuccinate lyase: Adsl.
  dZMP => dZDP. dZMP + ATP <=> dZDP + ADP (R12852, EC 2.7.4.8). Catalysed by guanylate kinase: 122629533.
  dZDP => dZTP. dZDP + ATP <=> dZTP + ADP (R12853, EC 2.7.4.6). Catalysed by nucleoside-diphosphate kinase: awd, 122631572, nmdyn-D7.
  Deoxyguanosine <=> Guanine. Deoxyguanosine + Orthophosphate <=> Guanine + 2-Deoxy-D-ribose 1-phosphate (R01969, EC 2.4.2.1). Catalysed by purine-nucleoside phosphorylase: 122633725.
  Guanosine 3'-diphosphate 5'-triphosphate <=> Guanosine 3',5'-bis(diphosphate). Guanosine 3'-diphosphate 5'-triphosphate + H2O <=> Guanosine 3',5'-bis(diphosphate) + Orthophosphate (R03409, EC 3.6.1.11). Catalysed by exopolyphosphatase: pn (122631947).
  GTP => 3',5'-Cyclic GMP. GTP <=> 3',5'-Cyclic GMP + Diphosphate (R00434, EC 4.6.1.1, 4.6.1.2). Catalysed by adenylate cyclase: ACXD; guanylate cyclase, other: 122632125; adenylate cyclase 2: Adcy2; adenylate cyclase 3: Ac3; adenylate cyclase 5: 122629454; adenylate cyclase 8: Adcy8; adenylate cyclase 9: Ac13E; adenylate cyclase 10: 122630152; guanylate cyclase soluble subunit alpha: Gycalpha99B (122637774); guanylate cyclase soluble subunit beta: Gycbeta100B (122637899); guanylate cyclase 2F: 122628530; atrial natriuretic peptide receptor 1: 122635602.
  3',5'-Cyclic GMP => GMP. 3',5'-Cyclic GMP + H2O <=> GMP (R01234, EC 3.1.4.17, 3.1.4.35). Catalysed by dual 3',5'-cyclic-AMP and -GMP phosphodiesterase 11: 122634887; calcium/calmodulin-dependent 3',5'-cyclic nucleotide phosphodiesterase: 122632665; retinal rod rhodopsin-sensitive cGMP 3',5'-cyclic phosphodiesterase subunit delta: PrBP (122635278); high affinity cGMP-specific 3',5'-cyclic phosphodiesterase 9: Pde9 (122636267); cGMP-specific 3',5'-cyclic phosphodiesterase, invertebrate: Pde6 (122632485); cGMP-dependent 3',5'-cyclic phosphodiesterase: 122627644.
  GTP => P1,P4-Bis(5'-guanosyl) tetraphosphate. P1,P4-Bis(5'-guanosyl) tetraphosphate + H2O <=> GTP + GMP (R01232, EC 3.6.1.17). Catalysed by bis(5'-nucleosidyl)-tetraphosphatase: Apf.
  IDP <=> ITP. ATP + IDP <=> ADP + ITP (R00722, EC 2.7.4.6). Catalysed by nucleoside-diphosphate kinase: awd, 122631572, nmdyn-D7.
  ITP => IMP. ITP + H2O <=> IMP + Diphosphate (R00720, EC 3.6.1.66). Catalysed by XTP/dITP diphosphohydrolase: 122627459.
  IDP => IMP. IDP + H2O <=> IMP + Orthophosphate (R00961, EC 3.6.1.6). Catalysed by ectonucleoside triphosphate diphosphohydrolase 5/6: 122631287; soluble calcium-activated nucleotidase 1: 122638150.
  ADP-ribose => D-Ribose 5-phosphate. ADP-ribose + H2O <=> AMP + D-Ribose 5-phosphate (R01054, EC 3.6.1.13). Catalysed by ADP-ribose diphosphatase: 122630363.
  alpha-D-Ribose 1-phosphate <=> D-Ribose 5-phosphate (R01057, EC 5.4.2.2, 5.4.2.7). Catalysed by phosphoglucomutase: Pgm1 (122633879); phosphoglucomutase / phosphopentomutase: Pgm2a (122637467).
  P1,P4-Bis(5'-xanthosyl) tetraphosphate => XTP. P1,P4-Bis(5'-xanthosyl) tetraphosphate + H2O <=> XTP + Xanthosine 5'-phosphate (R02805, EC 3.6.1.17). Catalysed by bis(5'-nucleosidyl)-tetraphosphatase: Apf.
  XTP => Xanthosine 5'-phosphate. XTP + H2O <=> Xanthosine 5'-phosphate + Diphosphate (R02720, EC 3.6.1.66). Catalysed by XTP/dITP diphosphohydrolase: 122627459.
  dIDP <=> dITP. ATP + dIDP <=> ADP + dITP (R03530, EC 2.7.4.6). Catalysed by nucleoside-diphosphate kinase: awd, 122631572, nmdyn-D7.
  dITP => 2'-Deoxyinosine 5'-phosphate. dITP + H2O <=> 2'-Deoxyinosine 5'-phosphate + Diphosphate (R03531, EC 3.6.1.66). Catalysed by XTP/dITP diphosphohydrolase: 122627459.
  Sulfate => Adenylyl sulfate. ATP + Sulfate <=> Diphosphate + Adenylyl sulfate (R00529, EC 2.7.7.4). Catalysed by 3'-phosphoadenosine 5'-phosphosulfate synthase: 122631384, Papss (122634802).
  Adenylyl sulfate => 3'-Phosphoadenylyl sulfate. ATP + Adenylyl sulfate <=> ADP + 3'-Phosphoadenylyl sulfate (R00509, EC 2.7.1.25). Catalysed by 3'-phosphoadenosine 5'-phosphosulfate synthase: 122631384, Papss.

This pathway is Purine metabolism - Vespula pensylvanica (western yellowjacket).
KEGG pathway vps00230
Class: Metabolism > Nucleotide metabolism

## Modules complete in this genome
  De novo purine biosynthesis, PRPP + glutamine => IMP (M00048)
  Adenine ribonucleotide biosynthesis, IMP => ADP,ATP (M00049)
  Guanine ribonucleotide biosynthesis, IMP => GDP,GTP (M00050)
  Deoxyribonucleotide biosynthesis, ADP/GDP/CDP/UDP => dATP/dGTP/dCTP/dUTP (M00053)
  PRPP biosynthesis, ribose-5P => PRPP (M00005)
  Guanine ribonucleotide degradation, GMP => Urate (M00959)
  Adenine ribonucleotide degradation, AMP => Urate (M00958)
